Spermidine biosynthesis in Bordetella genomosp. 5

Class: Amine and polyamine biosynthesis. Proteins placed by automatic annotation (unreviewed entries).

Sub-pathway: spermidine from putrescine
Step 1 of 1: spermidine synthase (EC 2.5.1.16). Genes: speE (CAL25_11085, A0A261TSN6)
  S-adenosyl 3-(methylsulfanyl)propylamine + putrescine = S-methyl-5'-thioadenosine + spermidine + H(+) [RHEA:12721]
